MapMan bin: Chromatin organisation > DNA methylation > RNA-directed DNA methylation (RdDM) pathway > DNA methylation accessory complex (DDR)
Species: Carica papaya
Database: MapMan bin assignment (PLAZA 5.0)
Identifier: 12.5.1.14
Parent bin: Chromatin organisation > DNA methylation > RNA-directed DNA methylation (RdDM) pathway
Child terms with annotated genes: Chromatin organisation > DNA methylation > RNA-directed DNA methylation (RdDM) pathway > DNA methylation accessory complex (DDR) > component DMS3 (1)

Chromatin organisation > DNA methylation > RNA-directed DNA methylation (RdDM) pathway > DNA methylation accessory complex (DDR) > component DMS3 (1):
Cpa.g.sc39.5
